Lipoprotein biosynthesis (signal peptide cleavage) in Gluconacetobacter asukensis

Class: Protein modification. Proteins placed by automatic annotation (unreviewed entries).

Other members. Genes: lspA (HLH35_14515, A0A7W4J254)
